Subunit: MSH5
Organism: Homo sapiens

Predicted complexes listed under this subunit:
- MSH5, PDE5A [hu.MAP3]
- MSH5, TMEM41A [hu.MAP3]
- MSH5, PDE5A, TMEM41A [hu.MAP3]
- MSH5, PDE5A, PLSCR3, AIPL1 [hu.MAP3]